farnesylcysteine salvage pathway

Organism: Camellia sinensis
Source: TeaCyc enzyme list, placed on PMN pathways by enzyme name (computationally predicted pathway/genome database)

Identifier: PWY-6577
Synonyms: farnesylcysteine detoxification pathway; (E,E)-farnesyl diphosphate biosynthesis II; all trans-farnesyl diphosphate biosynthesis II; farnesylcysteine from farnesylated protein salvage pathway
Pathway class: All-Trans-Farnesyl-PP-Biosynthesis; Detoxification
Evidence in the reference record: computational

Summary (from the reference record of this pathway):
Protein prenylation is an important regulatory modification that can often affect the ability of proteins to interact with membranes or other proteins. Through a series of successive reactions, prenylated proteins typically end up with a C-terminal cysteine residue bearing a farnesylcysteine or geranylgeranylcysteine methyl ester. Therefore, during the process of prenylated protein degradation, S-(2E,6E)-farnesyl-L-cysteine or all-trans-geranylgeranylcysteine are typically released [PMID 17425716, 19969520]. The pathway depicted here shows a way that these isoprenylcysteine compounds can be recycled for further use in the cell while preventing the accumulation of potentially dangerous substances. For instance, free S-(2E,6E)-farnesyl-L-cysteine can cause problems for cells by acting as a competitive inhibitor of regulatory isoprenylcysteine methyltransferases (ICMTs) that modify prenylated proteins [PMID 19969520]. And, 2-trans,-6-trans-farnesol can be toxic at high levels [PMID 10938345]. Meanwhile, (2E,6E)-farnesyl diphosphate is an important compound used for protein prenylation, sterol biosynthesis, and sesquiterpene biosynthesis [PMID 10557276]. Although this pathway has been hypothesized to occur in Arabidopsis thaliana col and other important enzymatic activities associated with the pathway have been detected in Nicotiana tabacum and Ipomoea batatas, there is no direct evidence for all of the enzymes present in the pathway in any one species. It is also unclear what other species this pathway is likely to exist in. Given the widespread occurence of prenylated proteins and biosynthetic pathways that utilize (2E,6E)-farnesyl diphosphate in the plant kingdom, numerous plant species may use this pathway. However, there are alternative mechanisms for metabolizing S-(2E,6E)-farnesyl-L-cysteine and farnesylcysteine methyl esters that depend on the activity of flavin-dependent monooxygenases or cysteine Β-lyases shown to exist in pigs and rats [PMID 8199308, 2318851] which may also exist in some plants. Yeast also certainly generate farnesylated proteins [PMID 1917931], but the fate of S-(2E,6E)-farnesyl-L-cysteine and farnesylcysteine methyl esters in fungi is unknown. Currently, there is no evidence for the existence of this pathway in prokaryotes. Interestingly, blocks in early steps in this pathway can affect biological processes that depend on protein prenylation. For instance, abscisic acid (ABA)-mediated signaling in Arabidopsis thaliana col involves the targeted methylation of the farnesylcysteine residue on prenylated proteins via isoprenylcysteine methyltransferases (ICMTs). Normal ABA signaling is disrupted when mutants with lowered farnesylcysteine lyase activity have elevated levels of free S-(2E,6E)-farnesyl-L-cysteine that acts as a competitive inhibitor of ICMTs [PMID 17425716, 19969520].

Reactions in order:
1. S-(2E,6E)-farnesyl-L-cysteine + dioxygen + H2O => (2E,6E)-farnesal + L-cysteine + hydrogen peroxide (EC 1.8.3.6; RXN-11623)
   no enzyme is linked to this step in the database
2. (2E,6E)-farnesal + NADPH + H+ => (2E,6E)-farnesol + NADP+ (EC 1.1.1.216; FARNESOL-DEHYDROGENASE-RXN)
   no enzyme is linked to this step in the database
3. CTP + (2E,6E)-farnesol => CDP + (2E,6E)-farnesyl phosphate + H+ (EC 2.7.1.216; RXN-11625)
   enzyme: farnesol kinase, encoded by CSS0030758
4. (2E,6E)-farnesyl phosphate + CTP => (2E,6E)-farnesyl diphosphate + CDP (EC 2.7.4.32; RXN-11626)
   no enzyme is linked to this step in the database

Genes (1): CSS0030758
